Glycolysis / Gluconeogenesis in Pseudooceanicola batsensis HTCC2597
Subsystem of EMBL GEMs Pseudooceanicola batsensis HTCC2597, a genome-scale metabolic model of Pseudooceanicola batsensis HTCC2597. It holds 17 reactions and 19 genes.
The model file names no subsystems; reactions are grouped by the subsystem or pathway that their identifiers have in BiGG, VMH, KEGG or MetaCyc, so a group may be only a fragment of its pathway.

- Ethanol + NADP+ ⇌ Acetaldehyde + H+ + NADPH in the cytosol. Alcohol dehydrogenase (ethanol, NADP) (EC 1.1.1.1, 1.1.1.184, 1.1.1.2), encoded by WP_009803791.1.
- D-Glycerate 2-phosphate ⇌ H2O + Phosphoenolpyruvate in the cytosol. Enolase (EC 4.2.1.11), encoded by WP_009804850.1.
- ADP + H+ + Phosphoenolpyruvate → ATP + Pyruvate in the cytosol. Pyruvate kinase (EC 2.7.1.40), encoded by WP_009805171.1 or WP_009806356.1.
- D-Fructose 1,6-bisphosphate ⇌ Dihydroxyacetone phosphate + Glyceraldehyde 3-phosphate in the cytosol. Fructose-bisphosphate aldolase (EC 4.1.2.13), encoded by WP_009805145.1.
- Dihydroxyacetone phosphate ⇌ Glyceraldehyde 3-phosphate in the cytosol. Triose-phosphate isomerase (EC 5.3.1.1), encoded by WP_009804576.1 or WP_009805146.1.
- Glyceraldehyde 3-phosphate + NAD+ + Phosphate ⇌ 3-Phospho-D-glyceroyl phosphate + H+ + NADH in the cytosol. Glyceraldehyde-3-phosphate dehydrogenase (EC 1.2.1.59), encoded by WP_009804536.1 or WP_009804538.1.
- 3-Phospho-D-glyceroyl phosphate + H+ + NADPH → Glyceraldehyde 3-phosphate + NADP+ + Phosphate in the cytosol. Glyceraldehyde-3-phosphate dehydrogenase (NAD(P)+) (phosphorylating) (EC 1.2.1.59), encoded by WP_009804538.1.
- 3-Phospho-D-glycerate + ATP ⇌ 3-Phospho-D-glyceroyl phosphate + ADP in the cytosol. Phosphoglycerate kinase (EC 2.7.2.3), encoded by WP_009805146.1.
- D-Fructose 1,6-bisphosphate + H2O → D-Fructose 6-phosphate + Phosphate in the cytosol. Fructose-bisphosphatase (EC 3.1.3.11), encoded by WP_009804146.1 or WP_009806424.1.
- Beta D glucose 6 phosphate ⇌ D-Fructose 6-phosphate in the cytosol. Glucose 6 phosphate isomerase (EC 5.3.1.9), encoded by WP_009804844.1.
- D-Glucose 6-phosphate ⇌ D-Fructose 6-phosphate in the cytosol. Glucose-6-phosphate isomerase (EC 5.3.1.9), encoded by WP_009804844.1.
- ATP + D-Glucose → ADP + D-Glucose 6-phosphate + H+ in the cytosol. Hexokinase (D-glucose:ATP) (EC 2.7.1.2), encoded by WP_009803577.1 or WP_009806699.1 or WP_009806701.1.
- GTP + Oxaloacetate → CO2 + GDP + Phosphoenolpyruvate in the cytosol. PEPCK re (EC 4.1.1.32), encoded by WP_009806255.1.
- D-Glycerate 2-phosphate ⇌ 3-Phospho-D-glycerate in the cytosol. Phosphoglycerate mutase (EC 5.4.2.12), encoded by WP_009803899.1 or WP_009806978.1.
- Glycogen + Phosphate → D-Glucose 1-phosphate in the cytosol. Glycogen phosphorylase, no gene assigned.
- ATP + D-Glucose 1-phosphate + H+ → ADPglucose + Diphosphate in the cytosol. Glucose-1-phosphate adenylyltransferase (EC 2.7.7.27), encoded by WP_009806584.1.
- ADPglucose → ADP + Glycogen + H+ in the cytosol. Glycogen synthase (ADPGlc) (EC 2.4.1.21), no gene assigned.